A KEGG organism pathway
Organism: Proteiniphilum propionicum (Prokaryotes > Bacteria > Bacteroidota > Proteiniphilum)
Derived from the reference map by orthology, which does not show that the pathway is active here.
Only part of this genome's gene assignments is listed here.

[Reaction sequence 1 (genes listed for only part of it)]
1) GTP => Formamidopyrimidine nucleoside triphosphate. GTP + H2O <=> Formamidopyrimidine nucleoside triphosphate (R00428, EC 3.5.4.16). Catalysed by GTP cyclohydrolase IA: folE (KDN43_14525).
2) Formamidopyrimidine nucleoside triphosphate => 2,5-Diaminopyrimidine nucleoside triphosphate. Formamidopyrimidine nucleoside triphosphate + H2O <=> 2,5-Diaminopyrimidine nucleoside triphosphate + Formate (R05046, EC 3.5.4.16). Catalysed by GTP cyclohydrolase IA: folE.
3) 2,5-Diaminopyrimidine nucleoside triphosphate <=> 2,5-Diamino-6-(5'-triphosphoryl-3',4'-trihydroxy-2'-oxopentyl)-amino-4-oxopyrimidine (R05048, EC 3.5.4.16). Catalysed by GTP cyclohydrolase IA: folE.
4) 2,5-Diamino-6-(5'-triphosphoryl-3',4'-trihydroxy-2'-oxopentyl)-amino-4-oxopyrimidine => 7,8-Dihydroneopterin 3'-triphosphate. 7,8-Dihydroneopterin 3'-triphosphate + H2O <=> 2,5-Diamino-6-(5'-triphosphoryl-3',4'-trihydroxy-2'-oxopentyl)-amino-4-oxopyrimidine (R04639, EC 3.5.4.16). Catalysed by GTP cyclohydrolase IA: folE.
5) 7,8-Dihydroneopterin 3'-triphosphate => 6-Carboxy-5,6,7,8-tetrahydropterin. 7,8-Dihydroneopterin 3'-triphosphate + H2O <=> 6-Carboxy-5,6,7,8-tetrahydropterin + Acetaldehyde + Triphosphate (R09959, EC 4.1.2.50). Catalysed by 6-pyruvoyltetrahydropterin/6-carboxytetrahydropterin synthase: KDN43_05175.
6) 6-Carboxy-5,6,7,8-tetrahydropterin => 7-Carboxy-7-carbaguanine. Reaction R10002.
7) 7-Carboxy-7-carbaguanine => 7-Cyano-7-carbaguanine. 2 ATP + Ammonia + 7-Carboxy-7-carbaguanine <=> 2 AMP + 2 Diphosphate + 7-Cyano-7-carbaguanine (R09978, EC 6.3.4.20). Catalysed by 7-cyano-7-deazaguanine synthase: queC (KDN43_13525).
8) 7-Cyano-7-carbaguanine => 7-Aminomethyl-7-carbaguanine. 7-Aminomethyl-7-carbaguanine + 2 NADP+ <=> 7-Cyano-7-carbaguanine + 2 NADPH + 2 H+ (R07605, EC 1.7.1.13). Catalysed by 7-cyano-7-deazaguanine reductase: queF (KDN43_13530).

[Further reactions]
  7,8-Dihydroneopterin => 6-(Hydroxymethyl)-7,8-dihydropterin. 7,8-Dihydroneopterin <=> Glycolaldehyde + 6-(Hydroxymethyl)-7,8-dihydropterin (R03504, EC 4.1.2.25). Catalysed by 7,8-dihydroneopterin aldolase/epimerase/oxygenase: folB (KDN43_01195).
  6-(Hydroxymethyl)-7,8-dihydropterin => 6-Hydroxymethyl-7,8-dihydropterin diphosphate. ATP + 6-(Hydroxymethyl)-7,8-dihydropterin <=> AMP + 6-Hydroxymethyl-7,8-dihydropterin diphosphate (R03503, EC 2.7.6.3). Catalysed by 2-amino-4-hydroxy-6-hydroxymethyldihydropteridine diphosphokinase: folK (KDN43_12710).
  6-(Hydroxymethyl)-7,8-dihydropterin => Dihydropteroate. 6-(Hydroxymethyl)-7,8-dihydropterin + 4-Aminobenzoate <=> Dihydropteroate + H2O (R03066, EC 2.5.1.15). Catalysed by dihydropteroate synthase: folP (KDN43_06050).
  6-Hydroxymethyl-7,8-dihydropterin diphosphate => Dihydropteroate. 6-Hydroxymethyl-7,8-dihydropterin diphosphate + 4-Aminobenzoate <=> Diphosphate + Dihydropteroate (R03067, EC 2.5.1.15). Catalysed by dihydropteroate synthase: folP.
  7,8-Dihydroneopterin 3'-triphosphate => 6-Pyruvoyltetrahydropterin. 7,8-Dihydroneopterin 3'-triphosphate <=> 6-Pyruvoyltetrahydropterin + Triphosphate (R04286, EC 4.2.3.12). Catalysed by 6-pyruvoyltetrahydropterin/6-carboxytetrahydropterin synthase: KDN43_05175.
  7,8-Dihydroneopterin => 7,8-Dihydroxanthopterin. 7,8-Dihydroneopterin + Oxygen <=> 7,8-Dihydroxanthopterin + Formate + Glycolaldehyde (R11037, EC 1.13.11.81). Catalysed by 7,8-dihydroneopterin aldolase/epimerase/oxygenase: folB.
  7,8-Dihydroneopterin <=> 7,8-Dihydromonapterin (R11073, EC 5.1.99.8). Catalysed by 7,8-dihydroneopterin aldolase/epimerase/oxygenase: folB.

The pathway described above: Folate biosynthesis - Proteiniphilum propionicum
KEGG pathway proj00790
Class: Metabolism > Metabolism of cofactors and vitamins

[Modules complete in this genome]
  PreQ1 biosynthesis, GTP => 7-Aminomethyl-7-deazaguanine (M00988)
